# Riboflavin metabolism - Aerococcus mictus
KEGG pathway amit00740
Organism: Aerococcus mictus (Prokaryotes > Bacteria > Bacilli > Aerococcus)
The steps and any description are KEGG's general ones. This genome's genes are matched to them by orthology.
Class: Metabolism > Metabolism of cofactors and vitamins

## Reactions
* Riboflavin => FMN. ATP + Riboflavin <=> ADP + FMN (R00549, EC 2.7.1.26). Catalysed by riboflavin kinase / FMN adenylyltransferase: ribF (DBT49_0004995).
* FMN => FAD. ATP + FMN <=> Diphosphate + FAD (R00161, EC 2.7.7.2). Catalysed by riboflavin kinase / FMN adenylyltransferase: ribF.
* FMN => Reduced FMN. Reduced FMN + NADP+ <=> FMN + NADPH + H+ (R05706, EC 1.5.1.38). Catalysed by FMN reductase: DBT49_0005880.
* Dimethylallyl diphosphate => Dimethylallyl phosphate. Dimethylallyl diphosphate + H2O <=> Dimethylallyl phosphate + Orthophosphate (R12896, EC 3.6.1.-). Catalysed by ADP-ribose diphosphatase: DBT49_0003485.
* Prenol => Dimethylallyl phosphate. Prenol + ATP <=> Dimethylallyl phosphate + ADP (R12897, EC 2.7.1.-). Catalysed by hydroxyethylthiazole kinase: DBT49_0000355.

## Compounds on the reference map, across all species
FAD; GTP; FMN; D-Ribulose 5-phosphate; Dimethylallyl diphosphate; Riboflavin; Ribitol; Reduced riboflavin; 5-Amino-6-(5'-phosphoribosylamino)uracil; 2,5-Diamino-6-(5-phospho-D-ribosylamino)pyrimidin-4(3H)-one; FADH2; Prenol; Lumichrome; Reduced FMN; Dimethylbenzimidazole; 6,7-Dimethyl-8-(D-ribityl)lumazine; 5-Amino-6-(5'-phospho-D-ribitylamino)uracil; 5-Amino-6-(1-D-ribitylamino)uracil; 7-Hydroxy-6-methyl-8-ribityllumazine; L-3,4-Dihydroxybutan-2-one 4-phosphate; 2-Amino-5-formylamino-6-(5-phospho-D-ribosylamino)pyrimidin-4(3H)-one; 2,5-Diamino-6-(5-phospho-D-ribitylamino)pyrimidin-4(3H)-one; Dimethylallyl phosphate; Prenylated FMNH2

## Related pathways
* Pentose phosphate pathway; Pentose and glucuronate interconversions; Purine metabolism; Porphyrin metabolism; Terpenoid backbone biosynthesis
